Organism: Brassica napus
Source: MapMan bin assignment (PLAZA 5.0)

Genes assigned to this bin (4):
A03p26810, A07p17930, C03p32130, C04p24530

MapMan bin: Protein homeostasis > ubiquitin-proteasome system > ubiquitin-fold protein deconjugation > RUB deconjugation > COP9 signalosome complex > component CSN2
Identifier: 19.2.3.3.1.2
Parent bin: Protein homeostasis > ubiquitin-proteasome system > ubiquitin-fold protein deconjugation > RUB deconjugation > COP9 signalosome complex
